A KEGG organism pathway
Organism: Acropora muricata (staghorn coral) (Eukaryotes > Animals > other Eumetazoa > Cnidarians)
Derived from the reference map by orthology, which does not show that the pathway is active here.
Only part of this genome's gene assignments is listed here.

Genes
- 136925624: ATP-binding cassette, subfamily B (MDR/TAP), member 7 [K05662]
- 136909343: ATP-binding cassette, subfamily C (CFTR/MRP), member 10 [K05674]
- 136913436: ATP-binding cassette, subfamily D (ALD), member 2 [K05676; EC 7.6.2.4]
- 136899015: ATP-binding cassette, subfamily D (ALD), member 3 [K05677; EC 7.6.2.4]
- 136908337: ATP-binding cassette, subfamily D (ALD), member 4 [K05678; EC 7.6.2.8]
- 136913091: ATP-binding cassette, subfamily G (WHITE), member 4 [K05680]

This pathway is ABC transporters - Acropora muricata (staghorn coral).
KEGG pathway amua02010
Class: Environmental Information Processing > Membrane transport

The ATP-binding cassette (ABC) transporters form one of the largest known protein families, and are widespread in bacteria, archaea, and eukaryotes. They couple ATP hydrolysis to active transport of a wide variety of substrates such as ions, sugars, lipids, sterols, peptides, proteins, and drugs. The structure of a prokaryotic ABC transporter usually consists of three components; typically two integral membrane proteins each having six transmembrane segments, two peripheral proteins that bind and hydrolyze ATP, and a periplasmic (or lipoprotein) substrate-binding protein. Many of the genes for the three components form operons as in fact observed in many bacterial and archaeal genomes. On the other hand, in a typical eukaryotic ABC transporter, the membrane spanning protein and the ATP-binding protein are fused, forming a multi-domain protein with the membrane-spanning domain (MSD) and the nucleotide-binding domain (NBD).
